Pathway: RNA degradation - Streptomyces liangshanensis
KEGG pathway slia03018
Organism: Streptomyces liangshanensis (Prokaryotes > Bacteria > Actinomycetota > Streptomyces)
Derived from the reference map by orthology, which does not show that the pathway is active here.
Class: Genetic Information Processing > Folding, sorting and degradation

The correct processing, quality control and turnover of cellular RNA molecules are critical to many aspects in the expression of genetic information. In eukaryotes, two major pathways of mRNA decay exist and both pathways are initiated by poly(A) shortening of the mRNA. In the 5' to 3' pathway, this is followed by decapping which then permits the 5' to 3' exonucleolytic degradation of transcripts. In the 3' to 5' pathway, the exosome, a large multisubunit complex, plays a key role. The exosome exists in archaeal cells, too. In bacteria, endoribonuclease E, a key enzyme involved in RNA decay and processing, organizes a protein complex called degradosome. RNase E or R interacts with the phosphate-dependent exoribonuclease polynucleotide phosphorylase, DEAD-box helicases, and additional factors in the RNA-degrading complex.

## Genes
HA039_23485: Rne/Rng family ribonuclease [K08300; EC 3.1.26.12]
eno (HA039_17555): phosphopyruvate hydratase [K01689; EC 4.2.1.11]
eno (HA039_21160): phosphopyruvate hydratase [K01689; EC 4.2.1.11]
HA039_08585: polyribonucleotide nucleotidyltransferase [K00962; EC 2.7.7.8]
HA039_08170: RecQ family ATP-dependent DNA helicase [K03654; EC 5.6.2.4]
recQ (HA039_28325): DNA helicase RecQ [K03654; EC 5.6.2.4]
HA039_10475: transcription termination factor Rho [K03628]
HA039_08545: ribonuclease J [K12574; EC 3.1.-.-]
dnaK (HA039_15755): molecular chaperone DnaK [K04043]
groL (HA039_13045): chaperonin GroEL [K04077; EC 5.6.1.7]
groL (HA039_19375): chaperonin GroEL [K04077; EC 5.6.1.7]
HA039_18495: RNA degradosome polyphosphate kinase [K00937; EC 2.7.4.1]
ppk2 (HA039_32525): polyphosphate kinase 2 [K22468; EC 2.7.4.34]
HA039_17150: CCA tRNA nucleotidyltransferase [K00970; EC 2.7.7.19]
